Vitamins and Cofactor Biosynthesis in Rhodococcus coprophilus NBRC 100603
Subsystem of EMBL GEMs Rhodococcus coprophilus NBRC 100603, a genome-scale metabolic model of Rhodococcus coprophilus NBRC 100603. It holds 6 reactions and 4 genes.
The model file names no subsystems; reactions are grouped by the subsystem or pathway that their identifiers have in BiGG, VMH, KEGG or MetaCyc, so a group may be only a fragment of its pathway.

1. Acyl Carrier Protein Synthase (ACPS), EC 3.6.1.-
   CoA + H2O => 2 H+ + Pantetheine 4'-phosphate + Adenosine 3',5'-bisphosphate  (cytosol)
   Genes: WP_072704813.1

2. Hydroxymethylpyrimidine kinase (CTP) (HMPK2)
   4-Amino-5-hydroxymethyl-2-methylpyrimidine + CTP => 4-Amino-2-methyl-5-phosphomethylpyrimidine + CDP + H+  (cytosol)
   Genes: WP_072703965.1

3. Hydroxymethylpyrimidine kinase (UTP) (HMPK3)
   4-Amino-5-hydroxymethyl-2-methylpyrimidine + UTP => 4-Amino-2-methyl-5-phosphomethylpyrimidine + H+ + UDP  (cytosol)
   Genes: WP_072703965.1

4. Hydroxymethylpyrimidine kinase (GTP) (HMPK4)
   4-Amino-5-hydroxymethyl-2-methylpyrimidine + GTP => 4-Amino-2-methyl-5-phosphomethylpyrimidine + GDP + H+  (cytosol)
   Genes: WP_072703965.1

5. 2C-methyl-D-erythritol 2,4 cyclodiphosphate dehydratase (MECDPDH4)
   2-C-methyl-D-erythritol 2,4-cyclodiphosphate + H+ + Ferredoxin (reduced form 4:2) => 1-hydroxy-2-methyl-2-(E)-butenyl 4-diphosphate + H2O + Ferredoxin (oxidized form 4:2)  (cytosol)
   Genes: WP_072698577.1

6. Phosphopantothenate-cysteine ligase (PPNCL), EC 6.3.2.5
   D-4'-Phosphopantothenate + CTP + L-Cysteine => N-((R)-4-Phosphopantothenoyl)-L-cysteine + CDP + H+ + Phosphate  (cytosol)
   Genes: WP_072698360.1

Genes: WP_072704813.1, WP_072703965.1, WP_072698577.1, WP_072698360.1